Lipoprotein biosynthesis (diacylglyceryl transfer) in Phenylobacterium kunshanense

Class: Protein modification. Proteins placed by automatic annotation (unreviewed entries).

Member: phosphatidylglycerol--prolipoprotein diacylglyceryl transferase (EC 2.5.1.145). Genes: lgt (DJ019_13645, A0A328B9V5)
  L-cysteinyl-[prolipoprotein] + a 1,2-diacyl-sn-glycero-3-phospho-(1'-sn-glycerol) = an S-1,2-diacyl-sn-glyceryl-L-cysteinyl-[prolipoprotein] + sn-glycerol 1-phosphate + H(+) [RHEA:56712]
